Pathway: Lysine degradation - Mycobacterium orygis
KEGG pathway mory00310
Organism: Mycobacterium orygis (Prokaryotes > Bacteria > Actinomycetota > Mycobacterium)
Genes are placed on KEGG's reference pathway by orthology. The organism may not use every step.
Only part of this genome's gene assignments is listed here.
Class: Metabolism > Amino acid metabolism

[Reactions]
5-Aminopentanoate <=> 5-Oxopentanoate. 5-Aminopentanoate + 2-Oxoglutarate <=> 5-Oxopentanoate + L-Glutamate (R02274, EC 2.6.1.48). Catalysed by 4-aminobutyrate aminotransferase / (S)-3-amino-2-methylpropionate transaminase / 5-aminovalerate transaminase: gabT (MO_002717).
5-Oxopentanoate <=> Glutarate. 5-Oxopentanoate + NAD+ + H2O <=> Glutarate + NADH + H+ (R02401, EC 1.2.1.20). Catalysed by succinate-semialdehyde dehydrogenase / glutarate-semialdehyde dehydrogenase: MO_000248, MO_001839.
Glutaryl-CoA => Crotonoyl-CoA. Glutaryl-CoA + Electron-transferring flavoprotein <=> Crotonoyl-CoA + Reduced electron-transferring flavoprotein + CO2 (R02488, EC 1.3.8.6). Catalysed by glutaryl-CoA dehydrogenase: MO_000421.
Crotonoyl-CoA => (S)-3-Hydroxybutanoyl-CoA. (S)-3-Hydroxybutanoyl-CoA <=> Crotonoyl-CoA + H2O (R03026, EC 4.2.1.17). Catalysed by enoyl-CoA hydratase: MO_001150, MO_001580, MO_002609, MO_003184; 3-hydroxyacyl-CoA dehydrogenase / enoyl-CoA hydratase / 3-hydroxybutyryl-CoA epimerase: fadB (MO_000920).
(S)-3-Hydroxybutanoyl-CoA <=> Acetoacetyl-CoA. (S)-3-Hydroxybutanoyl-CoA + NAD+ <=> Acetoacetyl-CoA + NADH + H+ (R01975, EC 1.1.1.35). Catalysed by 3-hydroxyacyl-CoA dehydrogenase / enoyl-CoA hydratase / 3-hydroxybutyryl-CoA epimerase: fadB.
Acetoacetyl-CoA => Acetyl-CoA. 2 Acetyl-CoA <=> CoA + Acetoacetyl-CoA (R00238, EC 2.3.1.9). Catalysed by acetyl-CoA C-acetyltransferase: MO_000258, MO_000919, MO_000975, MO_001154, MO_001422, MO_001964, MO_003679, MO_003703, MO_003713.
L-2-Aminoadipate 6-semialdehyde <=> L-2-Aminoadipate (R13037). Catalysed by L-aminoadipate-semialdehyde dehydrogenase: MO_003439.
Enzyme N6-(dihydrolipoyl)lysine => Enzyme N6-(lipoyl)lysine. Enzyme N6-(dihydrolipoyl)lysine + NAD+ <=> Enzyme N6-(lipoyl)lysine + NADH + H+ (R07618, EC 1.8.1.4). Catalysed by dihydrolipoyl dehydrogenase: lpdA (MO_000489).
(S)-5-Amino-3-oxohexanoic acid => Acetoacetate + L-3-Aminobutyryl-CoA. (S)-5-Amino-3-oxohexanoic acid + Acetyl-CoA <=> L-3-Aminobutyryl-CoA + Acetoacetate (R10564, EC 2.3.1.247). Catalysed by 3-keto-5-aminohexanoate cleavage enzyme: MO_001824.
4-Trimethylammoniobutanal => 4-Trimethylammoniobutanoate. 4-Trimethylammoniobutanal + NAD+ + H2O <=> 4-Trimethylammoniobutanoate + NADH + H+ (R03283, EC 1.2.1.3). Catalysed by aldehyde dehydrogenase (NAD+): MO_000158, MO_000823.
